ADP-L-glycero-beta-D-manno-heptose biosynthesis in Pseudomonas jilinensis

Class: Nucleotide-sugar biosynthesis. Proteins placed by automatic annotation (unreviewed entries).

Sub-pathway: ADP-L-glycero-beta-D-manno-heptose from D-glycero-beta-D-manno-heptose 7-phosphate
Step 3 of 4: D-glycero-beta-D-manno-heptose 1-phosphate adenylyltransferase (EC 2.7.7.70); D-glycero-beta-D-manno-heptose-7-phosphate kinase (EC 2.7.1.167). Genes: hldE (C2846_00845, A0A396SGZ6)
  D-glycero-beta-D-manno-heptose 1-phosphate + ATP + H(+) = ADP-D-glycero-beta-D-manno-heptose + diphosphate [RHEA:27465]
  D-glycero-beta-D-manno-heptose 7-phosphate + ATP = D-glycero-beta-D-manno-heptose 1,7-bisphosphate + ADP + H(+) [RHEA:27473]
